Organism: Golovinomyces cichoracearum. Proteins placed by automatic annotation (unreviewed entries).

Other members. Genes: GcM3_142001 (A0A420I025)

Pathway: biotin biosynthesis (cofactor biosynthesis) in Golovinomyces cichoracearum.
